# Thiamine metabolism - Acinetobacter cumulans
KEGG pathway acum00730
Organism: Acinetobacter cumulans (Prokaryotes > Bacteria > other Gammaproteobacteria > Acinetobacter)
The steps and any description are KEGG's general ones. This genome's genes are matched to them by orthology.
Class: Metabolism > Metabolism of cofactors and vitamins

[Thiamine salvage pathway, HMP/HET => TMP (module M00899, complete in this genome)]
1) 5-(2-Hydroxyethyl)-4-methylthiazole => 4-Methyl-5-(2-phosphooxyethyl)thiazole. ATP + 5-(2-Hydroxyethyl)-4-methylthiazole <=> ADP + 4-Methyl-5-(2-phosphooxyethyl)thiazole (R04448, EC 2.7.1.50). Catalysed by hydroxyethylthiazole kinase: thiM (C9E88_013550).
2) New starting compound: 4-Amino-5-hydroxymethyl-2-methylpyrimidine => 4-Amino-2-methyl-5-(phosphooxymethyl)pyrimidine. ATP + 4-Amino-5-hydroxymethyl-2-methylpyrimidine <=> ADP + 4-Amino-2-methyl-5-(phosphooxymethyl)pyrimidine (R03471, EC 2.7.1.49). Catalysed by hydroxymethylpyrimidine/phosphomethylpyrimidine kinase: C9E88_000355.
3) 4-Amino-2-methyl-5-(phosphooxymethyl)pyrimidine => 4-Amino-5-hydroxymethyl-2-methylpyrimidine diphosphate. ATP + 4-Amino-2-methyl-5-(phosphooxymethyl)pyrimidine <=> ADP + 4-Amino-5-hydroxymethyl-2-methylpyrimidine diphosphate (R04509, EC 2.7.4.7). Catalysed by hydroxymethylpyrimidine/phosphomethylpyrimidine kinase: C9E88_000355.
4) 4-Amino-5-hydroxymethyl-2-methylpyrimidine diphosphate + 4-Methyl-5-(2-phosphooxyethyl)thiazole => Thiamin monophosphate. 4-Amino-5-hydroxymethyl-2-methylpyrimidine diphosphate + 4-Methyl-5-(2-phosphooxyethyl)thiazole <=> Diphosphate + Thiamin monophosphate (R03223, EC 2.5.1.3). Catalysed by thiamine-phosphate pyrophosphorylase: C9E88_010115.

[Thiamine biosynthesis, prokaryotes, AIR (+ DXP/glycine) => TMP/TPP (module M00895, partly present)]
1) Sulfur-carrier protein => Adenylyl-[sulfur-carrier protein]. Reaction R07459. No gene is listed for this step.
2) Adenylyl-[sulfur-carrier protein] => Thiocarboxy-[sulfur-carrier protein]. Reaction R07461. No gene is listed for this step.
3) New starting compound: Glycine => Iminoglycine. Glycine + Oxygen <=> Iminoglycine + Hydrogen peroxide (R07463, EC 1.4.3.19). Catalysed by glycine oxidase: C9E88_000120.
4) 1-Deoxy-D-xylulose 5-phosphate + Iminoglycine + Thiocarboxy-[sulfur-carrier protein] => 2-[(2R,5Z)-2-Carboxy-4-methylthiazol-5(2H)-ylidene]ethyl phosphate. 1-Deoxy-D-xylulose 5-phosphate + Iminoglycine + Thiocarboxy-[sulfur-carrier protein] <=> 2-[(2R,5Z)-2-Carboxy-4-methylthiazol-5(2H)-ylidene]ethyl phosphate + Sulfur-carrier protein + 2 H2O (R10247, EC 2.8.1.10). Catalysed by thiazole synthase: C9E88_009855.
5) 2-[(2R,5Z)-2-Carboxy-4-methylthiazol-5(2H)-ylidene]ethyl phosphate => 2-(2-Carboxy-4-methylthiazol-5-yl)ethyl phosphate. Reaction R09977. No gene is listed for this step.
6) New starting compound: Aminoimidazole ribotide => 4-Amino-2-methyl-5-(phosphooxymethyl)pyrimidine. Aminoimidazole ribotide + S-Adenosyl-L-methionine <=> 4-Amino-2-methyl-5-(phosphooxymethyl)pyrimidine + 5'-Deoxyadenosine + L-Methionine + Formate + CO (R03472, EC 4.1.99.17). Catalysed by phosphomethylpyrimidine synthase: thiC (C9E88_002860).
7) 4-Amino-2-methyl-5-(phosphooxymethyl)pyrimidine => 4-Amino-5-hydroxymethyl-2-methylpyrimidine diphosphate. Reaction R04509 (C9E88_000355), as in step 3 of module M00899.
8) 4-Amino-5-hydroxymethyl-2-methylpyrimidine diphosphate + 2-(2-Carboxy-4-methylthiazol-5-yl)ethyl phosphate => Thiamin monophosphate. 4-Amino-5-hydroxymethyl-2-methylpyrimidine diphosphate + 2-(2-Carboxy-4-methylthiazol-5-yl)ethyl phosphate <=> Thiamin monophosphate + Diphosphate + CO2 (R10712, EC 2.5.1.3). Catalysed by thiamine-phosphate pyrophosphorylase: C9E88_010115.
9) Thiamin monophosphate => Thiamin diphosphate. ATP + Thiamin monophosphate <=> ADP + Thiamin diphosphate (R00617, EC 2.7.4.16). Catalysed by thiamine-monophosphate kinase: thiL (C9E88_003755).

[Further reactions]
  Thiamin monophosphate => Thiamine. Thiamin monophosphate + H2O <=> Thiamine + Orthophosphate (R02135, EC 3.1.3.100). Catalysed by ribosome biogenesis GTPase / thiamine phosphate phosphatase: rsgA (C9E88_006685).
  Thiamin diphosphate => Thiamin monophosphate. Thiamin diphosphate + H2O <=> Thiamin monophosphate + Orthophosphate (R00615, EC 3.6.1.-). Catalysed by ribosome biogenesis GTPase / thiamine phosphate phosphatase: rsgA.
  Thiamin diphosphate => Thiamin triphosphate. Thiamin diphosphate + ADP <=> Thiamin triphosphate + AMP (R11319, EC 2.7.4.3). Catalysed by adenylate kinase: C9E88_008545.
  Thiamine => 4-Amino-5-hydroxymethyl-2-methylpyrimidine + 5-(2-Hydroxyethyl)-4-methylthiazole. Thiamine + H2O <=> 4-Amino-5-hydroxymethyl-2-methylpyrimidine + 5-(2-Hydroxyethyl)-4-methylthiazole + H+ (R02133, EC 3.5.99.2). Catalysed by thiaminase (transcriptional activator TenA): tenA (C9E88_005115).
  4-Amino-5-aminomethyl-2-methylpyrimidine => 4-Amino-5-hydroxymethyl-2-methylpyrimidine. 4-Amino-5-aminomethyl-2-methylpyrimidine + H2O <=> 4-Amino-5-hydroxymethyl-2-methylpyrimidine + Ammonia (R09993, EC 3.5.99.2). Catalysed by thiaminase (transcriptional activator TenA): tenA.
  D-Glyceraldehyde 3-phosphate + Pyruvate => 1-Deoxy-D-xylulose 5-phosphate. Pyruvate + D-Glyceraldehyde 3-phosphate <=> 1-Deoxy-D-xylulose 5-phosphate + CO2 (R05636, EC 2.2.1.7). Catalysed by 1-deoxy-D-xylulose-5-phosphate synthase: C9E88_002140.
  [Enzyme]-cysteine + L-Cysteine => [Enzyme]-S-sulfanylcysteine. [Enzyme]-cysteine + L-Cysteine <=> [Enzyme]-S-sulfanylcysteine + L-Alanine (R07460, EC 2.8.1.7). Catalysed by cysteine desulfurase: C9E88_010885.

[Modules complete in this genome]
  Thiamine salvage pathway, HMP/HET => TMP (M00899)
